7-cyano-7-deazaguanine biosynthesis in Marinobacter vinifirmus

Class: Purine metabolism. Proteins placed by automatic annotation (unreviewed entries).

Member: 6-carboxytetrahydropterin synthase (EC 4.1.2.50). Genes: B9Q17_04870 (A0A259W4F5), B9Q17_03910 (A0A7Z1DWF1)
  7,8-dihydroneopterin 3'-triphosphate + H2O = 6-carboxy-5,6,7,8-tetrahydropterin + triphosphate + acetaldehyde + 2 H(+) [RHEA:27966]
Member: 7-carboxy-7-deazaguanine synthase (EC 4.3.99.3). Genes: queE (B9Q17_08630, A0A7Z1DVN0)
  6-carboxy-5,6,7,8-tetrahydropterin + H(+) = 7-carboxy-7-carbaguanine + NH4(+) [RHEA:27974]
Member: 7-cyano-7-deazaguanine synthase (EC 6.3.4.20). Genes: queC (B9Q17_08625, A0A7Z1INJ0)
  7-carboxy-7-carbaguanine + NH4(+) + 2 ATP = 7-cyano-7-carbaguanine + 2 AMP + 2 diphosphate + 2 H(+) [RHEA:27982]
